Organism: Aequoribacter fuscus. Proteins placed by automatic annotation (unreviewed entries).

Sub-pathway: 7,8-dihydroneopterin triphosphate from GTP
Step 1 of 1: GTP cyclohydrolase I (EC 3.5.4.16). Genes: folE (IMCC3088_2366, F3L3Y5), folE (IMCC3088_724, F3L659)
  GTP + H2O = 7,8-dihydroneopterin 3'-triphosphate + formate + H(+) [RHEA:17473]

Pathway: 7,8-dihydroneopterin triphosphate biosynthesis (cofactor biosynthesis) in Aequoribacter fuscus.
